Phosphatidylethanolamine biosynthesis in Duganella radicis

Class: Phospholipid metabolism. Proteins placed by automatic annotation (unreviewed entries).

Sub-pathway: phosphatidylethanolamine from CDP-diacylglycerol
Step 2 of 2: phosphatidylserine decarboxylase (EC 4.1.1.65). Genes: psd (GM676_24135, A0A6L6PR22)
  a 1,2-diacyl-sn-glycero-3-phospho-L-serine + H(+) = a 1,2-diacyl-sn-glycero-3-phosphoethanolamine + CO2 [RHEA:20828]
